Glyoxylate Metabolism in Kushneria avicenniae DSM 23439
Subsystem of EMBL GEMs Kushneria avicenniae DSM 23439, a genome-scale metabolic model of Kushneria avicenniae DSM 23439. It holds 3 reactions and 4 genes.
The model file names no subsystems; reactions are grouped by the subsystem or pathway that their identifiers have in BiGG, VMH, KEGG or MetaCyc, so a group may be only a fragment of its pathway.

1. Glycerate kinase, EC 2.7.1.31
   ATP + (R)-Glycerate → 3-Phospho-D-glycerate + ADP + H+  (cytosol)
   Genes: WP_090134789.1

2. Glycolate dehydrogenase (NAD), EC 1.1.1.79
   Glyoxylate + H+ + NADH → Glycolate + NAD+  (cytosol)
   Genes: WP_090132365.1 or WP_090133802.1 or WP_090135444.1

3. Glycolate dehydrogenase (NADP), EC 1.1.1.79
   Glyoxylate + H+ + NADPH → Glycolate + NADP+  (cytosol)
   Genes: WP_090133802.1 or WP_090135444.1

Genes: WP_090134789.1, WP_090132365.1, WP_090133802.1, WP_090135444.1